Organism: Polaribacter glomeratus. Proteins placed by automatic annotation (unreviewed entries).

Sub-pathway: L-glutamate from L-proline
Step 2 of 2: L-glutamate gamma-semialdehyde dehydrogenase (EC 1.2.1.88). Genes: BTO16_09215 (A0A2S7WYS4)
  L-glutamate 5-semialdehyde + NAD(+) + H2O = L-glutamate + NADH + 2 H(+) [RHEA:30235]

Pathway: L-proline degradation into L-glutamate (amino-acid degradation) in Polaribacter glomeratus.
